AGORA2 Subdoligranulum sp 4 3 54A2FAA: Methionine and cysteine metabolism
Organism: Subdoligranulum sp 4 3 54A2FAA
16 reactions and 16 genes.

1. O-Acetyl-L-homoserine acetate-lyase, EC 2.5.1.49
   O-Acetyl-L-homoserine + Reduced thioredoxin + thiosulfate(2-) ⇌ Acetate + H+ + L-homocysteine + Sulfite + Oxidized thioredoxin  (cytosol)
   Genes: HMPREF1032_RS12760 or HMPREF1032_RS10405

2. cysteine synthase (Thiosulfate), EC 2.5.1.47
   O-Acetyl-L-serine + Reduced thioredoxin + thiosulfate(2-) ⇌ Acetate + L-cysteine + H+ + Sulfite + Oxidized thioredoxin  (cytosol)
   Genes: HMPREF1032_RS12230 or HMPREF1032_RS06120

3. Cysteine Desulfhydrase, EC 4.4.1.1
   L-cysteine + H2O → Hydrogen sulfide + Ammonium + Pyruvate  (cytosol)
   Genes: HMPREF1032_RS16085

4. O-acetylhomoserine (thiol)-lyase, EC 2.5.1.49
   O-Acetyl-L-homoserine + Hydrogen sulfide → Acetate + H+ + L-homocysteine  (cytosol)
   Genes: HMPREF1032_RS10405 or HMPREF1032_RS12760

5. Adenosylhomocysteinase, EC 3.3.1.1
   S-Adenosyl-L-homocysteine + H2O ⇌ Adenosine + L-homocysteine  (cytosol)
   Genes: HMPREF1032_RS01275

6. 5-MethyltetrahydrofolateL-homocysteine S-methyltransferase, EC 2.1.1.13
   5-Methyltetrahydrofolate + L-homocysteine ⇌ H+ + L-methionine + 5,6,7,8-Tetrahydrofolate  (cytosol)
   Genes: HMPREF1032_RS17660 or HMPREF1032_RS17655

7. Methionine Adenosyltransferase, EC 2.5.1.6
   ATP + H2O + L-methionine → S-Adenosyl-L-methionine + phosphate + Diphosphate  (cytosol)
   Genes: HMPREF1032_RS19960

8. S-Adenosyl-L-methionine DNA cytosine-5--methyltransferase
   S-Adenosyl-L-methionine + DNA cytosine → S-Adenosyl-L-homocysteine + DNA 5-methylcytosine + H+  (cytosol)
   Genes: HMPREF1032_RS00195

9. S-adenosylhomocysteine nucleosidase reversible, EC 3.2.2.9
   S-Adenosyl-L-homocysteine + H2O ⇌ Adenine + S-Ribosyl-L-homocysteine  (cytosol)
   Genes: HMPREF1032_RS07860 and HMPREF1032_RS07860

10. S-ribosylhomocysteine cleavage enzyme, EC 4.4.1.21
   S-Ribosyl-L-homocysteine → 4,5-dihydroxy-2,3-pentanedione + L-homocysteine  (cytosol)
   Genes: HMPREF1032_RS17670

11. cysteine synthase, EC 2.5.1.47
   O-Acetyl-L-serine + Hydrogen sulfide → Acetate + L-cysteine + H+  (cytosol)
   Genes: HMPREF1032_RS06120 or HMPREF1032_RS12230

12. O-succinylhomoserine lyase (H2S), irreversible, EC 4.2.99.9
   Hydrogen sulfide + O-Succinyl-L-homoserine → H+ + L-homocysteine + Succinate  (cytosol)
   Genes: HMPREF1032_RS10405 or HMPREF1032_RS12760

13. cystathionine b-lyase, EC 4.4.1.8
   L-cystathionine + H2O → L-homocysteine + Ammonium + Pyruvate  (cytosol)
   Genes: HMPREF1032_RS16085

14. homoserine O-succinyltransferase, EC 2.3.1.46
   L-homoserine + Succinyl-CoA → CoA + O-Succinyl-L-homoserine  (cytosol)
   Genes: HMPREF1032_RS14135

15. Serine acetyltransferase (EC 2.3.1.30)
   Acetyl-CoA + L-serine → O-Acetyl-L-serine + CoA  (cytosol)
   Genes: HMPREF1032_RS07765

16. L-Serine Ammonia-Lyase Ec:4.3.1.17
   L-serine → Ammonium + Pyruvate  (cytosol)
   Genes: HMPREF1032_RS17965 and HMPREF1032_RS17960

Genes: HMPREF1032_RS01275, HMPREF1032_RS07860, HMPREF1032_RS10405, HMPREF1032_RS12760, HMPREF1032_RS00195, HMPREF1032_RS16085, HMPREF1032_RS06120, HMPREF1032_RS12230, HMPREF1032_RS14135, HMPREF1032_RS19960, HMPREF1032_RS17660, HMPREF1032_RS17655, HMPREF1032_RS17670, HMPREF1032_RS07765, HMPREF1032_RS17965, HMPREF1032_RS17960